Agmatine biosynthesis in Raphidocelis subcapitata

Class: Amine and polyamine biosynthesis. Proteins placed by automatic annotation (unreviewed entries).

Sub-pathway: agmatine from L-arginine
Step 1 of 1: arginine decarboxylase (EC 4.1.1.19). Genes: Rsub_01952 (A0A2V0NUY2)
  L-arginine + H(+) = agmatine + CO2 [RHEA:17641]
